# Glyoxylate and dicarboxylate metabolism - Methanospirillum hungatei
KEGG pathway mhu00630
Organism: Methanospirillum hungatei (Prokaryotes > Archaea > Methanobacteriota > Methanospirillum)
Genes are placed on KEGG's reference pathway by orthology. The organism may not use every step.
Class: Metabolism > Carbohydrate metabolism

[Reactions]
- Acetyl-CoA => Acetoacetyl-CoA. 2 Acetyl-CoA <=> CoA + Acetoacetyl-CoA (R00238, EC 2.3.1.9). Catalysed by acetyl-CoA C-acetyltransferase: Mhun_0150.
- D-Ribulose 1,5-bisphosphate => 2-Phosphoglycolate + 3-Phospho-D-glycerate. D-Ribulose 1,5-bisphosphate + Oxygen <=> 3-Phospho-D-glycerate + 2-Phosphoglycolate (R03140, EC 4.1.1.39). Catalysed by ribulose-bisphosphate carboxylase large chain: Mhun_2315.
- 2-Phosphoglycolate => Glycolate. 2-Phosphoglycolate + H2O <=> Glycolate + Orthophosphate (R01334, EC 3.1.3.18). Catalysed by phosphoglycolate phosphatase: Mhun_2939.
- Glyoxylate + L-Glutamate => 2-Oxoglutarate + Glycine. Glycine + 2-Oxoglutarate <=> Glyoxylate + L-Glutamate (R00372, EC 2.6.1.-). Catalysed by 2-aminoadipate transaminase: Mhun_1460, Mhun_2514.
- Glyoxylate => Glycine. L-Alanine + Glyoxylate <=> Pyruvate + Glycine (R00369, EC 2.6.1.-). Catalysed by 2-aminoadipate transaminase: Mhun_1460, Mhun_2514.
- Glycine => L-Serine. 5,10-Methylenetetrahydrofolate + Glycine + H2O <=> Tetrahydrofolate + L-Serine (R00945, EC 2.1.2.1). Catalysed by glycine hydroxymethyltransferase: Mhun_0023.
- Glycine => Ammonia. Glycine + Tetrahydrofolate + NAD+ <=> 5,10-Methylenetetrahydrofolate + Ammonia + CO2 + NADH + H+ (R01221, EC 1.4.1.27). Catalysed by dihydrolipoyl dehydrogenase: Mhun_2635.
- (S)-Malate <=> Oxaloacetate. (S)-Malate + NAD+ <=> Oxaloacetate + NADH + H+ (R00342, EC 1.1.1.37). Catalysed by malate dehydrogenase: Mhun_1155, Mhun_2343.
- L-Glutamate => L-Glutamine. ATP + L-Glutamate + Ammonia <=> ADP + Orthophosphate + L-Glutamine (R00253, EC 6.3.1.2). Catalysed by glutamine synthetase: Mhun_0779.
- Acetate => Acetyl-CoA. ATP + Acetate + CoA <=> AMP + Diphosphate + Acetyl-CoA (R00235, EC 6.2.1.1). Catalysed by acetyl-CoA synthetase: Mhun_0352, Mhun_0567, Mhun_0592, Mhun_1721, Mhun_2392.
- meso-Tartaric acid <=> 2-Hydroxy-3-oxosuccinate. meso-Tartaric acid + NAD+ <=> 2-Hydroxy-3-oxosuccinate + NADH + H+ (R02545, EC 1.1.1.93). Catalysed by tartrate dehydrogenase/decarboxylase / D-malate dehydrogenase: Mhun_2363.
- (R,R)-Tartaric acid <=> 2-Hydroxy-3-oxosuccinate. (R,R)-Tartaric acid + NAD+ <=> 2-Hydroxy-3-oxosuccinate + NADH + H+ (R06180, EC 1.1.1.93). Catalysed by tartrate dehydrogenase/decarboxylase / D-malate dehydrogenase: Mhun_2363.

[Modules complete in this genome]
- Pentose bisphosphate pathway (nucleoside degradation), archaea, nucleoside/NMP => 3-PGA/glycerone phosphate (M00968)
